# Adrenergic signaling in cardiomyocytes - Harpia harpyja (harpy eagle)
KEGG pathway hhar04261
Organism: Harpia harpyja (harpy eagle) (Eukaryotes > Animals > Birds > Accipitriformes)
Derived from the reference map by orthology, which does not show that the pathway is active here.
Only part of this genome's gene assignments is listed here.
Class: Organismal Systems > Circulatory system

Interactions and regulation (reference wiring, genes placed by orthology):
  L-Noradrenaline activates ADRB1 and ADRB2.
  ADRB1 activates GNAS.
  GNAS activates ADCY1 group (ADCY1, ADCY2, ADCY3, ADCY5, ADCY6, ADCY7, ADCY8, ADCY9).
  ADCY1 group activates RAPGEF3/RAPGEF4.
  RAPGEF3/RAPGEF4 activates MAPK11 group (MAPK11, MAPK12, MAPK13, 128154300 [P38]).
  ADRB2 activates GNAS and GNAI1/GNAI3/128137809 [GNAI].
  GNAI1/GNAI3/128137809 [GNAI] activates MAPK1 and PIK3CG/PIK3R5/PIK3R6.
  PIK3CG/PIK3R5/PIK3R6 activates AKT2/AKT1/AKT3.
  L-Adrenaline activates ADRB1 and ADRB2.
  Isoproterenol activates ADRB1 and ADRB2.
  KCNK2 binds POPDC1/POPDC2/POPDC3.
  3',5'-Cyclic AMP activates PRKACB and POPDC1/POPDC2/POPDC3.
  PRKACB activates ATP1A1 group (ATP1A1, ATP1B1, ATP1B3, ATP1B2, ATP1B4, FXYD2, 128145561 [ATP1A]), SLC9A1, KCNQ1/KCNE1/128143618 [KCNQ1], ATP2B1 group (ATP2B1, ATP2B2, ATP2B3, ATP2B4), SLC8A2/SLC8A1/SLC8A3, SCN5A/SCN4B, CACNA1C group (CACNA1C, CACNA1D, CACNA1S, CACNB1, CACNB2, CACNA2D1, CACNA2D2, CACNA2D3, CACNA2D4, CACNG1, CACNG2, CACNG3, CACNG4, CACNG5, 128137980 [CACNA1F]), RYR2, PLN, PPP1R1A and CREB1 group (CREB1, ATF2, ATF4, CREB3, CREB3L1, CREB3L2, CREB3L4, CREB3L3, CREB5, ATF6B, 128136217 [CREB3]) by phosphorylation.
  PLN binds ATP2A2/ATP2A3/128138049 [ATP2A].
  PPP1R1A inhibits PPP1CC/PPP1CB/PPP1CA.
  PPP1CC/PPP1CB/PPP1CA activates PLN by dephosphorylation.
  PPP2CB group (PPP2CB, PPP2CA, PPP2R2C, PPP2R2D, PPP2R2A, PPP2R2B, PPP2R3B, PPP2R3C, PPP2R3A, PPP2R5C, PPP2R5E, PPP2R5A, PPP2R5D, 128138423 [PPP2R1]) inhibits CACNA1C group and RYR2 by dephosphorylation.
  Calcium cation activates CALM1 group (CALM1, CALM2, CALML4, 128138140 [CALM], 128143030 [CALM]) and RYR2.
  CALM1 group activates CAMK2G group (CAMK2G, CAMK2B, CAMK2D, CAMK2A).
  CAMK2G group activates SCN5A/SCN4B, CACNA1C group and RYR2 by phosphorylation.
  PPP1CC/PPP1CB/PPP1CA inhibits CACNA1C group and RYR2 by dephosphorylation.
  Calcium cation binds TNNC1.
  TNNC1 binds TNNT2.
  TNNT2 dissociates from ACTC1/128152991 [ACTC1].
  ACTC1/128152991 [ACTC1] binds MYL2/MYL3/128140824 [MYL4].
  PPP2CB group inhibits PPP1R1A by dephosphorylation.
  L-Noradrenaline activates ADRA1A/ADRA1B/ADRA1D.
  ADRA1A/ADRA1B/ADRA1D activates 128136173 [GNAQ].
  128136173 [GNAQ] activates PLCB1/PLCB4/PLCB2.
  PLCB1/PLCB4/PLCB2 activates Diacylglycerol and D-myo-Inositol 1,4,5-trisphosphate.
  Diacylglycerol activates PRKCA.
  PRKCA activates PPP1R1A by phosphorylation.
  PRKCA activates MAPK1.
  MAPK1 activates RPS6KA5.
  RPS6KA5 activates CREB1 group by phosphorylation.
  L-Adrenaline activates ADRA1A/ADRA1B/ADRA1D.
  AGT activates AGTR1/AGTR2.
  AGTR1/AGTR2 activates 128136173 [GNAQ].
  TPM1 group (TPM1, TPM2, TPM3, TPM4, 128136220 [TPM3]) binds ACTC1/128152991 [ACTC1].
  Calcium cation activates PRKCA.

Genes:
  FXYD2 (128141650): sodium/potassium-transporting ATPase subunit gamma (FXYD domain-containing ion transport regulator 2) [K01538]
  ATP1A1 (128144881): sodium/potassium-transporting ATPase subunit alpha [K01539; EC 7.2.2.13]
  128145561: sodium/potassium-transporting ATPase subunit alpha [K01539; EC 7.2.2.13]
  ATP1B1 (128144829): sodium/potassium-transporting ATPase subunit beta [K01540]
  ATP1B3 (128148754): sodium/potassium-transporting ATPase subunit beta [K01540]
  ATP1B2 (128150450): sodium/potassium-transporting ATPase subunit beta [K01540]
  ATP1B4 (128153667): sodium/potassium-transporting ATPase subunit beta [K01540]
  BCL2 (128138909): apoptosis regulator Bcl-2 [K02161]
  128138140: calmodulin [K02183]
  CALM1 (128139885): calmodulin [K02183]
  128143030: calmodulin [K02183]
  CALM2 (128150016): calmodulin [K02183]
  CALML4 (128151008): calmodulin [K02183]
  PRKCA (128150793): classical protein kinase C alpha type [K02677; EC 2.7.11.13]
  128138423: serine/threonine-protein phosphatase 2A regulatory subunit A [K03456]
  ADRA1A (128150159): adrenergic receptor alpha-1A [K04135]
  ADRA1B (128134362): adrenergic receptor alpha-1B [K04136]
  ADRA1D (128138981): adrenergic receptor alpha-1D [K04137]
  ADRB1 (128147156): adrenergic receptor beta-1 [K04141]
  ADRB2 (128155125): adrenergic receptor beta-2 [K04142]
  AGTR1 (128149410): angiotensin II receptor type 1 [K04166]
  AGTR2 (128153992): angiotensin II receptor type 2 [K04167]
  PRKACB (128147765): protein kinase A [K04345; EC 2.7.11.11]
  RAPGEF4 (128144119): Rap guanine nucleotide exchange factor 4 [K04351]
  PPP2R2C (128138872): serine/threonine-protein phosphatase 2A regulatory subunit B [K04354]
  PPP2R2D (128146831): serine/threonine-protein phosphatase 2A regulatory subunit B [K04354]
  PPP2R2A (128149996): serine/threonine-protein phosphatase 2A regulatory subunit B [K04354]
  PPP2R2B (128154996): serine/threonine-protein phosphatase 2A regulatory subunit B [K04354]
  MAPK1 (128145456): mitogen-activated protein kinase 1/3 [K04371; EC 2.7.11.24]
  ATF4 (128143304): cyclic AMP-dependent transcription factor ATF-4 [K04374]
  PPP2CB (128153476): serine/threonine-protein phosphatase 2A catalytic subunit [K04382; EC 3.1.3.16]
  PPP2CA (128155055): serine/threonine-protein phosphatase 2A catalytic subunit [K04382; EC 3.1.3.16]
  MAPK11 (128143540): p38 MAP kinase [K04441; EC 2.7.11.24]
  MAPK12 (128143541): p38 MAP kinase [K04441; EC 2.7.11.24]
  MAPK13 (128154299): p38 MAP kinase [K04441; EC 2.7.11.24]
  128154300: p38 MAP kinase [K04441; EC 2.7.11.24]
  RPS6KA5 (128139888): ribosomal protein S6 kinase alpha-5 [K04445; EC 2.7.11.1]
  ATF2 (128143974): cyclic AMP-dependent transcription factor ATF-2 [K04450]
  AKT2 (128136895): RAC serine/threonine-protein kinase [K04456; EC 2.7.11.1]
  AKT1 (128140023): RAC serine/threonine-protein kinase [K04456; EC 2.7.11.1]
  AKT3 (128150354): RAC serine/threonine-protein kinase [K04456; EC 2.7.11.1]
  CAMK2G (128146965): calcium/calmodulin-dependent protein kinase (CaM kinase) II [K04515; EC 2.7.11.17]
  CAMK2B (128150274): calcium/calmodulin-dependent protein kinase (CaM kinase) II [K04515; EC 2.7.11.17]
  CAMK2D (128153827): calcium/calmodulin-dependent protein kinase (CaM kinase) II [K04515; EC 2.7.11.17]
  CAMK2A (128155107): calcium/calmodulin-dependent protein kinase (CaM kinase) II [K04515; EC 2.7.11.17]
  128137809: guanine nucleotide-binding protein G(i) subunit alpha [K04630]
  GNAI1 (128142899): guanine nucleotide-binding protein G(i) subunit alpha [K04630]
  GNAI3 (128154771): guanine nucleotide-binding protein G(i) subunit alpha [K04630]
  GNAS (128141591): guanine nucleotide-binding protein G(s) subunit alpha [K04632]
  128136173: guanine nucleotide-binding protein G(q) subunit alpha isoform X1 [K04634]
  SCN5A (128150831): voltage-gated sodium channel type V alpha [K04838]
  SCN4B (128141647): voltage-gated sodium channel type IV beta [K04848]
  CACNA1C (128142857): voltage-dependent calcium channel L type alpha-1C [K04850]
  CACNA1D (128136479): voltage-dependent calcium channel L type alpha-1D [K04851]
  128137980: voltage-dependent calcium channel L type alpha-1F [K04853]
  CACNA1S (128154498): voltage-dependent calcium channel L type alpha-1S [K04857]
  CACNA2D1 (128142758): voltage-dependent calcium channel alpha-2/delta-1 [K04858]
  CACNA2D2 (128137252): voltage-dependent calcium channel alpha-2/delta-2 [K04859]
  CACNA2D3 (128136881): voltage-dependent calcium channel alpha-2/delta-3 [K04860]
  CACNA2D4 (128142774): voltage-dependent calcium channel alpha-2/delta-4 [K04861]
  CACNB1 (128140916): voltage-dependent calcium channel beta-1 [K04862]
  CACNB2 (128149039): voltage-dependent calcium channel beta-2 [K04863]
  CACNG1 (128151075): voltage-dependent calcium channel gamma-1 [K04866]
  CACNG2 (128143390): voltage-dependent calcium channel gamma-2 [K04867]
  CACNG3 (128134952): voltage-dependent calcium channel gamma-3 [K04868]
  CACNG4 (128151074): voltage-dependent calcium channel gamma-4 [K04869]
  CACNG5 (128151190): voltage-dependent calcium channel gamma-5 [K04870]
  KCNE1 (128145224): potassium voltage-gated channel Isk-related subfamily E member 1 [K04894]
  KCNK2 (128149813): potassium channel subfamily K member 2 [K04913]
  128143618: potassium voltage-gated channel KQT-like subfamily member 1 [K04926]
  KCNQ1 (128152377): potassium voltage-gated channel KQT-like subfamily member 1 [K04926]
  RYR2 (128150009): ryanodine receptor 2 [K04962]
  SLC9A1 (128152666): solute carrier family 9 (sodium/hydrogen exchanger), member 1 [K05742]
  SLC8A2 (128138129): solute carrier family 8 (sodium/calcium exchanger) [K05849]
  SLC8A1 (128139136): solute carrier family 8 (sodium/calcium exchanger) [K05849]
  SLC8A3 (128139640): solute carrier family 8 (sodium/calcium exchanger) [K05849]
  ATP2B1 (128135384): P-type Ca2+ transporter type 2B [K05850; EC 7.2.2.10]
  ATP2B2 (128136673): P-type Ca2+ transporter type 2B [K05850; EC 7.2.2.10]
  ATP2B3 (128138009): P-type Ca2+ transporter type 2B [K05850; EC 7.2.2.10]
  ATP2B4 (128154293): P-type Ca2+ transporter type 2B [K05850; EC 7.2.2.10]
  PLN (128139177): phospholamban [K05852]
  128138049: P-type Ca2+ transporter type 2A [K05853; EC 7.2.2.10]
  ATP2A2 (128145587): P-type Ca2+ transporter type 2A [K05853; EC 7.2.2.10]
  ATP2A3 (128148865): P-type Ca2+ transporter type 2A [K05853; EC 7.2.2.10]
  PLCB1 (128140406): phosphatidylinositol phospholipase C, beta [K05858; EC 3.1.4.11]
  PLCB4 (128140408): phosphatidylinositol phospholipase C, beta [K05858; EC 3.1.4.11]
  PLCB2 (128153148): phosphatidylinositol phospholipase C, beta [K05858; EC 3.1.4.11]
  TNNC1 (128137758): troponin C, slow skeletal and cardiac muscles [K05865]
  CREB1 (128143689): cyclic AMP-responsive element-binding protein 1 [K05870]
  PPP1CC (128145927): serine/threonine-protein phosphatase PP1 catalytic subunit [K06269; EC 3.1.3.16]
  PPP1CB (128149801): serine/threonine-protein phosphatase PP1 catalytic subunit [K06269; EC 3.1.3.16]
  PPP1CA (128152880): serine/threonine-protein phosphatase PP1 catalytic subunit [K06269; EC 3.1.3.16]
  RAPGEF3 (128151902): Rap guanine nucleotide exchange factor 3 [K08014]
  ADCY1 (128144828): adenylate cyclase 1 [K08041; EC 4.6.1.1]
  ADCY2 (128139522): adenylate cyclase 2 [K08042; EC 4.6.1.1]
  ADCY3 (128151658): adenylate cyclase 3 [K08043; EC 4.6.1.1]
  ADCY5 (128143681): adenylate cyclase 5 [K08045; EC 4.6.1.1]
  ADCY6 (128152015): adenylate cyclase 6 [K08046; EC 4.6.1.1]
  ADCY7 (128145407): adenylate cyclase 7 [K08047; EC 4.6.1.1]
  ADCY8 (128142215): adenylate cyclase 8 [K08048; EC 4.6.1.1]
  ADCY9 (128134865): adenylate cyclase 9 [K08049; EC 4.6.1.1]
  PPP1R1A (128152193): protein phosphatase 1 regulatory subunit 1A [K08050]
  CREB5 (128147076): cyclic AMP-responsive element-binding protein 5 [K09047]
  128136217: cyclic AMP-responsive element-binding protein 3 [K09048]
  CREB3 (128137844): cyclic AMP-responsive element-binding protein 3 [K09048]
  CREB3L1 (128139535): cyclic AMP-responsive element-binding protein 3 [K09048]
  CREB3L2 (128142642): cyclic AMP-responsive element-binding protein 3 [K09048]
  CREB3L4 (128145871): cyclic AMP-responsive element-binding protein 3 [K09048]
  CREB3L3 (128148592): cyclic AMP-responsive element-binding protein 3 [K09048]
  ATF6B (128135876): cyclic AMP-dependent transcription factor ATF-6 beta [K09049]
  128136220: tropomyosin 3 [K09290]
  TPM3 (128145629): tropomyosin 3 [K09290]
  AGT (128149851): (RefSeq) angiotensinogen [K09821]
  MYL2 (128145930): myosin regulatory light chain 2 [K10351]
  TPM1 (128150711): tropomyosin 1 [K10373]
  TPM2 (128136984): tropomyosin 2 [K10374]
  TPM4 (128148072): tropomyosin 4 [K10375]
  PPP2R3B (128135123): serine/threonine-protein phosphatase 2A regulatory subunit B'' [K11583]
  PPP2R3C (128139756): serine/threonine-protein phosphatase 2A regulatory subunit B'' [K11583]
  PPP2R3A (128148961): serine/threonine-protein phosphatase 2A regulatory subunit B'' [K11583]
  PPP2R5C (128139971): serine/threonine-protein phosphatase 2A regulatory subunit B' [K11584]
  PPP2R5E (128140044): serine/threonine-protein phosphatase 2A regulatory subunit B' [K11584]
  PPP2R5A (128149882): serine/threonine-protein phosphatase 2A regulatory subunit B' [K11584]
  PPP2R5D (128150007): serine/threonine-protein phosphatase 2A regulatory subunit B' [K11584]
  TNNT2 (128154664): troponin T, cardiac muscle [K12045]
  ACTC1 (128139715): actin, alpha cardiac muscle [K12314]
  128152991: actin, alpha cardiac muscle [K12314]
  MYL3 (128151428): myosin light chain 3 [K12749]
  128140824: myosin light chain 4 [K12750]
  POPDC1 (128139270): blood vessel epicardial substance [K21108]
  PIK3CG (128142993): phosphatidylinositol-4,5-bisphosphate 3-kinase catalytic subunit gamma [K21289; EC 2.7.1.153]
  PIK3R5 (128151166): phosphoinositide-3-kinase regulatory subunit 5/6 [K21290]
  PIK3R6 (128151175): phosphoinositide-3-kinase regulatory subunit 5/6 [K21290]
  POPDC2 (128144764): popeye domain-containing protein 2 [K26206]
  POPDC3 (128139271): popeye domain-containing protein 3 [K26207]
